A KEGG organism pathway
Organism: Micromonospora carbonacea (Prokaryotes > Bacteria > Actinomycetota > Micromonospora)
Genes are placed on KEGG's reference pathway by orthology. The organism may not use every step.

Reaction sequence 1 (genes listed for only part of it):
(1) Acetyl-CoA <=> Malonyl-CoA. ATP + Acetyl-CoA + HCO3- <=> ADP + Orthophosphate + Malonyl-CoA (R00742, EC 6.4.1.2). Catalysed by acetyl-CoA carboxylase, biotin carboxylase subunit: HXZ27_00195; acetyl-CoA carboxylase biotin carboxyl carrier protein: HXZ27_26375; acetyl-CoA/propionyl-CoA/long-chain acyl-CoA carboxylase, biotin carboxylase, biotin carboxyl carrier protein: HXZ27_05020.
(2) Malonyl-CoA => Malonyl-[acyl-carrier protein]. Malonyl-CoA + Acyl-carrier protein <=> CoA + Malonyl-[acyl-carrier protein] (R01626, EC 2.3.1.39). Catalysed by [acyl-carrier-protein] S-malonyltransferase: HXZ27_13445, HXZ27_23815.
(3) From the substrate of step 1: Acetyl-CoA => Acetyl-[acyl-carrier protein]. Reaction R01624. No gene is listed for this step.
(4) Acetyl-[acyl-carrier protein] + Malonyl-[acyl-carrier protein] => Acetoacetyl-[acp]. Acetyl-[acyl-carrier protein] + Malonyl-[acyl-carrier protein] <=> Acetoacetyl-[acp] + CO2 + Acyl-carrier protein (R04355, EC 2.3.1.179). Catalysed by 3-oxoacyl-[acyl-carrier-protein] synthase II: HXZ27_13425, HXZ27_13430, HXZ27_18190, HXZ27_18205, fabF (HXZ27_23830), HXZ27_30050, fabF (HXZ27_30060).
  Alternative to steps 3-4: Acetyl-CoA + Malonyl-[acyl-carrier protein] => Acetoacetyl-[acp]. Acetyl-CoA + Malonyl-[acyl-carrier protein] <=> Acetoacetyl-[acp] + CoA + CO2 (R10707, EC 2.3.1.180). Catalysed by 3-oxoacyl-[acyl-carrier-protein] synthase III: HXZ27_03360, HXZ27_23820, HXZ27_31125, HXZ27_31150.

Further reactions:
  Acetoacetyl-[acp] <=> (3R)-3-Hydroxybutanoyl-[acyl-carrier protein]. (3R)-3-Hydroxybutanoyl-[acyl-carrier protein] + NADP+ <=> Acetoacetyl-[acp] + NADPH + H+ (R04533, EC 1.1.1.100). Catalysed by 3-oxoacyl-[acyl-carrier protein] reductase: HXZ27_00790, HXZ27_04330, HXZ27_10175, HXZ27_10800, HXZ27_12500, HXZ27_13450, HXZ27_14050, HXZ27_16030, HXZ27_21800, HXZ27_24585, fabG (HXZ27_26055).
  But-2-enoyl-[acyl-carrier protein] <=> Butyryl-[acp]. Butyryl-[acp] + NADP+ <=> But-2-enoyl-[acyl-carrier protein] + NADPH + H+ (R04430, EC 1.3.1.104). Catalysed by enoyl-[acyl-carrier protein] reductase III: HXZ27_30090.
  Butyryl-[acp] + Malonyl-[acyl-carrier protein] => 3-Oxohexanoyl-[acp]. Butyryl-[acp] + Malonyl-[acyl-carrier protein] <=> 3-Oxohexanoyl-[acp] + CO2 + Acyl-carrier protein (R04952, EC 2.3.1.179). Catalysed by 3-oxoacyl-[acyl-carrier-protein] synthase II: HXZ27_13425, HXZ27_13430, HXZ27_18190, HXZ27_18205, fabF, HXZ27_30050.
  3-Oxohexanoyl-[acp] <=> (3R)-3-Hydroxyhexanoyl-[acyl-carrier protein]. (3R)-3-Hydroxyhexanoyl-[acyl-carrier protein] + NADP+ <=> 3-Oxohexanoyl-[acp] + NADPH + H+ (R04953, EC 1.1.1.100). Catalysed by 3-oxoacyl-[acyl-carrier protein] reductase: HXZ27_00790, HXZ27_04330, HXZ27_10175, HXZ27_10800, HXZ27_12500, HXZ27_13450, HXZ27_14050, HXZ27_16030, HXZ27_21800, HXZ27_24585, fabG.
  trans-Hex-2-enoyl-[acp] <=> Hexanoyl-[acp]. Hexanoyl-[acp] + NADP+ <=> trans-Hex-2-enoyl-[acp] + NADPH + H+ (R04956, EC 1.3.1.104). Catalysed by enoyl-[acyl-carrier protein] reductase III: HXZ27_30090.
  Hexanoyl-[acp] + Malonyl-[acyl-carrier protein] => 3-Oxooctanoyl-[acp]. Hexanoyl-[acp] + Malonyl-[acyl-carrier protein] <=> 3-Oxooctanoyl-[acp] + CO2 + Acyl-carrier protein (R04957, EC 2.3.1.179). Catalysed by 3-oxoacyl-[acyl-carrier-protein] synthase II: HXZ27_13425, HXZ27_13430, HXZ27_18190, HXZ27_18205, fabF, HXZ27_30050.
  3-Oxooctanoyl-[acp] <=> (3R)-3-Hydroxyoctanoyl-[acyl-carrier protein]. (3R)-3-Hydroxyoctanoyl-[acyl-carrier protein] + NADP+ <=> 3-Oxooctanoyl-[acp] + NADPH + H+ (R04536, EC 1.1.1.100). Catalysed by 3-oxoacyl-[acyl-carrier protein] reductase: HXZ27_00790, HXZ27_04330, HXZ27_10175, HXZ27_10800, HXZ27_12500, HXZ27_13450, HXZ27_14050, HXZ27_16030, HXZ27_21800, HXZ27_24585, fabG.
  trans-Oct-2-enoyl-[acp] <=> Octanoyl-[acp]. Octanoyl-[acp] + NADP+ <=> trans-Oct-2-enoyl-[acp] + NADPH + H+ (R04959, EC 1.3.1.104). Catalysed by enoyl-[acyl-carrier protein] reductase III: HXZ27_30090.
  Octanoyl-[acp] + Malonyl-[acyl-carrier protein] => 3-Oxodecanoyl-[acp]. Octanoyl-[acp] + Malonyl-[acyl-carrier protein] <=> 3-Oxodecanoyl-[acp] + CO2 + Acyl-carrier protein (R04960, EC 2.3.1.179). Catalysed by 3-oxoacyl-[acyl-carrier-protein] synthase II: HXZ27_13425, HXZ27_13430, HXZ27_18190, HXZ27_18205, fabF, HXZ27_30050.
  3-Oxodecanoyl-[acp] <=> (3R)-3-Hydroxydecanoyl-[acyl-carrier protein]. (3R)-3-Hydroxydecanoyl-[acyl-carrier protein] + NADP+ <=> 3-Oxodecanoyl-[acp] + NADPH (R04534, EC 1.1.1.100). Catalysed by 3-oxoacyl-[acyl-carrier protein] reductase: HXZ27_00790, HXZ27_04330, HXZ27_10175, HXZ27_10800, HXZ27_12500, HXZ27_13450, HXZ27_14050, HXZ27_16030, HXZ27_21800, HXZ27_24585, fabG.
  trans-Dec-2-enoyl-[acp] <=> Decanoyl-[acp]. Decanoyl-[acp] + NADP+ <=> trans-Dec-2-enoyl-[acp] + NADPH + H+ (R04962, EC 1.3.1.104). Catalysed by enoyl-[acyl-carrier protein] reductase III: HXZ27_30090.
  Decanoyl-[acp] + Malonyl-[acyl-carrier protein] => 3-Oxododecanoyl-[acp]. Decanoyl-[acp] + Malonyl-[acyl-carrier protein] <=> 3-Oxododecanoyl-[acp] + CO2 + Acyl-carrier protein (R04963, EC 2.3.1.179). Catalysed by 3-oxoacyl-[acyl-carrier-protein] synthase II: HXZ27_13425, HXZ27_13430, HXZ27_18190, HXZ27_18205, fabF, HXZ27_30050.
  3-Oxododecanoyl-[acp] <=> (3R)-3-Hydroxydodecanoyl-[acyl-carrier protein]. (3R)-3-Hydroxydodecanoyl-[acyl-carrier protein] + NADP+ <=> 3-Oxododecanoyl-[acp] + NADPH + H+ (R04964, EC 1.1.1.100). Catalysed by 3-oxoacyl-[acyl-carrier protein] reductase: HXZ27_00790, HXZ27_04330, HXZ27_10175, HXZ27_10800, HXZ27_12500, HXZ27_13450, HXZ27_14050, HXZ27_16030, HXZ27_21800, HXZ27_24585, fabG.
  trans-Dodec-2-enoyl-[acp] <=> Dodecanoyl-[acyl-carrier protein]. Dodecanoyl-[acyl-carrier protein] + NADP+ <=> trans-Dodec-2-enoyl-[acp] + NADPH + H+ (R04725, EC 1.3.1.104). Catalysed by enoyl-[acyl-carrier protein] reductase III: HXZ27_30090.
  Dodecanoyl-[acyl-carrier protein] + Malonyl-[acyl-carrier protein] => 3-Oxotetradecanoyl-[acp]. Dodecanoyl-[acyl-carrier protein] + Malonyl-[acyl-carrier protein] <=> 3-Oxotetradecanoyl-[acp] + CO2 + Acyl-carrier protein (R04726, EC 2.3.1.179). Catalysed by 3-oxoacyl-[acyl-carrier-protein] synthase II: HXZ27_13425, HXZ27_13430, HXZ27_18190, HXZ27_18205, fabF, HXZ27_30050.
  3-Oxotetradecanoyl-[acp] <=> (3R)-3-Hydroxytetradecanoyl-[acyl-carrier protein]. (3R)-3-Hydroxytetradecanoyl-[acyl-carrier protein] + NADP+ <=> 3-Oxotetradecanoyl-[acp] + NADPH + H+ (R04566, EC 1.1.1.100). Catalysed by 3-oxoacyl-[acyl-carrier protein] reductase: HXZ27_00790, HXZ27_04330, HXZ27_10175, HXZ27_10800, HXZ27_12500, HXZ27_13450, HXZ27_14050, HXZ27_16030, HXZ27_21800, HXZ27_24585, fabG.
  trans-Tetradec-2-enoyl-[acp] <=> Tetradecanoyl-[acp]. Tetradecanoyl-[acp] + NADP+ <=> trans-Tetradec-2-enoyl-[acp] + NADPH + H+ (R04967, EC 1.3.1.104). Catalysed by enoyl-[acyl-carrier protein] reductase III: HXZ27_30090.
  Tetradecanoyl-[acp] + Malonyl-[acyl-carrier protein] => 3-Oxohexadecanoyl-[acp]. Tetradecanoyl-[acp] + Malonyl-[acyl-carrier protein] <=> 3-Oxohexadecanoyl-[acp] + CO2 + Acyl-carrier protein (R04968, EC 2.3.1.179). Catalysed by 3-oxoacyl-[acyl-carrier-protein] synthase II: HXZ27_13425, HXZ27_13430, HXZ27_18190, HXZ27_18205, fabF, HXZ27_30050.
  3-Oxohexadecanoyl-[acp] <=> (3R)-3-Hydroxypalmitoyl-[acyl-carrier protein]. (3R)-3-Hydroxypalmitoyl-[acyl-carrier protein] + NADP+ <=> 3-Oxohexadecanoyl-[acp] + NADPH + H+ (R04543, EC 1.1.1.100). Catalysed by 3-oxoacyl-[acyl-carrier protein] reductase: HXZ27_00790, HXZ27_04330, HXZ27_10175, HXZ27_10800, HXZ27_12500, HXZ27_13450, HXZ27_14050, HXZ27_16030, HXZ27_21800, HXZ27_24585, fabG.
  trans-Hexadec-2-enoyl-[acp] <=> Hexadecanoyl-[acp]. Hexadecanoyl-[acp] + NADP+ <=> trans-Hexadec-2-enoyl-[acp] + NADPH + H+ (R04970, EC 1.3.1.104). Catalysed by enoyl-[acyl-carrier protein] reductase III: HXZ27_30090.
  Hexadecanoic acid => Palmitoyl-CoA. ATP + Hexadecanoic acid + CoA <=> AMP + Palmitoyl-CoA + Diphosphate (R01280, EC 6.2.1.3). Catalysed by long-chain-fatty-acid---CoA ligase: HXZ27_12605, HXZ27_12630, HXZ27_22495, HXZ27_23010.
  Acyl-[acyl-carrier protein] + Malonyl-[acyl-carrier protein] => 3-Oxoacyl-[acyl-carrier protein]. Acyl-[acyl-carrier protein] + Malonyl-[acyl-carrier protein] <=> 3-Oxoacyl-[acyl-carrier protein] + CO2 + Acyl-carrier protein (R02768, EC 2.3.1.179). Catalysed by 3-oxoacyl-[acyl-carrier-protein] synthase II: HXZ27_13425, HXZ27_13430, HXZ27_18190, HXZ27_18205, fabF, HXZ27_30050.
  3-Oxoacyl-[acyl-carrier protein] <=> (3R)-3-Hydroxyacyl-[acyl-carrier protein]. (3R)-3-Hydroxyacyl-[acyl-carrier protein] + NADP+ <=> 3-Oxoacyl-[acyl-carrier protein] + NADPH + H+ (R02767, EC 1.1.1.100). Catalysed by 3-oxoacyl-[acyl-carrier protein] reductase: HXZ27_00790, HXZ27_04330, HXZ27_10175, HXZ27_10800, HXZ27_12500, HXZ27_13450, HXZ27_14050, HXZ27_16030, HXZ27_21800, HXZ27_24585, fabG.
  trans-2,3-Dehydroacyl-[acyl-carrier protein] <=> Acyl-[acyl-carrier protein]. Acyl-[acyl-carrier protein] + NADP+ <=> trans-2,3-Dehydroacyl-[acyl-carrier protein] + NADPH + H+ (R01404, EC 1.3.1.104). Catalysed by enoyl-[acyl-carrier protein] reductase III: HXZ27_30090.
  Hexadecanoyl-[acp] + Malonyl-[acyl-carrier protein] => 3-Oxostearoyl-[acp]. Hexadecanoyl-[acp] + Malonyl-[acyl-carrier protein] <=> 3-Oxostearoyl-[acp] + Acyl-carrier protein + CO2 (R07762, EC 2.3.1.179). Catalysed by 3-oxoacyl-[acyl-carrier-protein] synthase II: HXZ27_13425, HXZ27_13430, HXZ27_18190, HXZ27_18205, fabF, HXZ27_30050.
  3-Oxostearoyl-[acp] <=> (3R)-3-Hydroxyoctadecanoyl-[acyl-carrier protein]. 3-Oxostearoyl-[acp] + NADPH + H+ <=> (3R)-3-Hydroxyoctadecanoyl-[acyl-carrier protein] + NADP+ (R07763, EC 1.1.1.100). Catalysed by 3-oxoacyl-[acyl-carrier protein] reductase: HXZ27_00790, HXZ27_04330, HXZ27_10175, HXZ27_10800, HXZ27_12500, HXZ27_13450, HXZ27_14050, HXZ27_16030, HXZ27_21800, HXZ27_24585, fabG.
  Octadecanoyl-[acyl-carrier protein] => Oleoyl-[acyl-carrier protein]. Octadecanoyl-[acyl-carrier protein] + 2 Reduced ferredoxin + Oxygen + 2 H+ <=> Oleoyl-[acyl-carrier protein] + 2 Oxidized ferredoxin + 2 H2O (R03370, EC 1.14.19.2). Catalysed by acyl-[acyl-carrier protein] desaturase: HXZ27_20720.
  Hexadecanoyl-[acp] => Hexadecenoyl-[acyl-carrier protein]. Hexadecanoyl-[acp] + 2 Reduced ferredoxin + Oxygen + 2 H+ <=> Hexadecenoyl-[acyl-carrier protein] + 2 Oxidized ferredoxin + 2 H2O (R08161, EC 1.14.19.2). Catalysed by acyl-[acyl-carrier protein] desaturase: HXZ27_20720.
  Long-chain fatty acid => Long-chain acyl-CoA. ATP + Long-chain fatty acid + CoA <=> AMP + Diphosphate + Long-chain acyl-CoA (R00390, EC 6.2.1.3). Catalysed by long-chain-fatty-acid---CoA ligase: HXZ27_12605, HXZ27_12630, HXZ27_22495, HXZ27_23010.

Other genes on the map:
  HXZ27_03350: acyl carrier protein [K02078]
  HXZ27_13410: acyl carrier protein [K02078]
  HXZ27_13625: acyl carrier protein [K02078]
  HXZ27_18180: acyl carrier protein [K02078]
  HXZ27_20120: acyl carrier protein [K02078]
  HXZ27_23825: acyl carrier protein [K02078]
  HXZ27_30110: acyl carrier protein [K02078]

Name of this pathway: Fatty acid biosynthesis - Micromonospora carbonacea
KEGG pathway mcab00061
Class: Metabolism > Lipid metabolism

Modules complete in this genome:
  beta-Oxidation, acyl-CoA synthesis (M00086)
